Organism: Ceratophyllum demersum
Source: MapMan bin assignment (PLAZA 5.0)

Genes assigned to this bin (2):
- CDE05G3326
- CDE02G1528

MapMan bin: Protein homeostasis > autophagy > initiation complex > multifunctional scaffold component ATG11
Identifier: 19.3.1.3
Parent bin: Protein homeostasis > autophagy > initiation complex
